Organism: Daucus carota
Source: MapMan bin assignment (PLAZA 5.0)

Genes assigned to this bin (1):
- DCAR_003077

MapMan bin: Vesicle trafficking > post-Golgi trafficking > vesicle tethering > GARP/EARP complexes > component VPS53/HIT1
Identifier: 22.3.4.8.3
Parent bin: Vesicle trafficking > post-Golgi trafficking > vesicle tethering > GARP/EARP complexes
